Organism: Mus musculus
Source: Rat Genome Database disease ontology annotations
Evidence codes: ISO sequence orthology

Genes annotated directly (4):
- Kmt2a (lysine (K)-specific methyltransferase 2A): ISO from ClinVar
- Abca4 (ATP-binding cassette, sub-family A member 4): ISO from ClinVar PMID:11017087
- Frrs1l (ferric-chelate reductase 1 like): ISO from ClinVar PMID:23056405
- Gbe1 (1,4-alpha-glucan branching enzyme 1): ISO from ClinVar PMID:14755501

Disease: Dysuria
Painful URINATION. It is often associated with infections of the lower URINARY TRACT.
Identifier: DOID:9006846
Parent terms: is a Lower Urinary Tract Symptoms
